Organism: Triticum dicoccoides
Source: MapMan bin assignment (PLAZA 5.0)

P24 GPI-anchor complex (16):
- LOC119311783 (transmembrane emp24 domain-containing protein p24beta3-like)
- LOC119318071 (transmembrane emp24 domain-containing protein p24delta3-like)
- LOC119329608 (transmembrane emp24 domain-containing protein p24beta2-like)
- LOC119337231 (transmembrane emp24 domain-containing protein p24beta2-like)
- LOC119353693 (transmembrane emp24 domain-containing protein p24delta9-like)
- LOC119362867 (transmembrane emp24 domain-containing protein p24delta9-like)
- TRIDC2AG080250
- TRIDC2BG076740
- TRIDC5AG037230
- TRIDC5AG043180
- TRIDC5AG056060
- TRIDC5BG039280
- TRIDC5BG047100
- TRIDC6BG057890
- TRIDC7AG021090
- TRIDC7BG011100

Membrane (4):
LOC119287902, LOC119300647, LOC119307968, LOC119329524

MapMan bin: Vesicle trafficking > ER export trafficking > protein cargo receptor activities
Identifier: 22.1.2
Parent bin: Vesicle trafficking > ER export trafficking
Child terms with annotated genes: Vesicle trafficking > ER export trafficking > protein cargo receptor activities > P24 GPI-anchor protein cargo receptor complex (16); Vesicle trafficking > ER export trafficking > protein cargo receptor activities > membrane protein cargo receptor (CNIH) (4)
